# Protein modification > phosphorylation > TKL protein kinase superfamily > protein kinase (LRR-XII)

Organism: Saccharum spontaneum
Source: MapMan bin assignment (PLAZA 5.0)

Genes assigned to this bin (37):
Sspon.01G0015950-1A, Sspon.01G0015950-3C, Sspon.01G0043700-2C, Sspon.01G0043830-1B, Sspon.01G0043830-2C, Sspon.01G0043830-3D, Sspon.02G0031650-2C, Sspon.02G0041030-1B, Sspon.02G0041050-1B, Sspon.02G0049580-1C, Sspon.02G0049580-1T, Sspon.02G0049580-2D, Sspon.03G0020710-2B, Sspon.03G0039560-1C, Sspon.04G0025620-1B, Sspon.04G0025670-1B, Sspon.04G0034040-1P, Sspon.05G0013710-1A, Sspon.05G0013720-1A, Sspon.05G0013760-2B, Sspon.05G0019360-1A, Sspon.06G0017510-1A, Sspon.06G0025450-1B, Sspon.06G0025450-2D, Sspon.06G0031510-1C,
Sspon.06G0031510-1T, Sspon.06G0031510-2D, Sspon.07G0020060-1A, Sspon.07G0020060-2D, Sspon.07G0028540-1B, Sspon.07G0029250-1B, Sspon.07G0035060-2D, Sspon.07G0038760-1D, Sspon.08G0006910-1A, Sspon.08G0012710-1A, Sspon.08G0012710-2C, Sspon.08G0027560-1C

Identifier: 18.4.1.12
Parent bin: Protein modification > phosphorylation > TKL protein kinase superfamily
